A KEGG organism pathway
Organism: Enterococcus hirae (Prokaryotes > Bacteria > Bacilli > Enterococcus)
The steps and any description are KEGG's general ones. This genome's genes are matched to them by orthology.

## Genes
- EHR_12360: single-stranded-DNA-specific exonuclease RecJ [K07462; EC 3.1.-.-]
- EHR_04855: single-strand binding protein [K03111]
- EHR_08875: DNA repair protein RecO [K03584]
- recR (EHR_07965): recombination protein RecR [K06187]
- recA (EHR_05555): recombinase [K03553]
- EHR_04085: Holliday junction DNA helicase RuvA [K03550]
- ruvB (EHR_04080): Holliday junction DNA helicase RuvB [K03551; EC 5.6.2.4]
- EHR_04360: ATP-dependent DNA helicase RecG [K03655; EC 5.6.2.4]
- EHR_02890: RecD/TraA family helicase [K03581; EC 3.1.11.5]
- EHR_04890: DNA polymerase III, beta subunit [K02338; EC 2.7.7.7]
- EHR_07955: DNA polymerase III subunits gamma and tau [K02343; EC 2.7.7.7]
- holA (EHR_12730): DNA polymerase III subunit delta [K02340; EC 2.7.7.7]
- EHR_07980: DNA polymerase III subunit delta' [K02341; EC 2.7.7.7]
- EHR_00860: DNA polymerase III, epsilon subunit [K02342; EC 2.7.7.7]
- EHR_01205: exonuclease [K02342; EC 2.7.7.7]
- EHR_05675: primosomal protein n' [K04066; EC 5.6.2.4]

This pathway is Homologous recombination - Enterococcus hirae.
KEGG pathway ehr03440
Class: Genetic Information Processing > Replication and repair
